Protein modification > glycosylation > N-linked glycosylation > oligosaccharyl transferase (OST) complex > component HAP6
Oryza brachyantha, MapMan bin assignment (PLAZA 5.0)

Identifier: 18.1.1.5.6
Parent bin: Protein modification > glycosylation > N-linked glycosylation > oligosaccharyl transferase (OST) complex

Genes assigned to this bin (1):
- LOC102703457 (dolichyl-diphosphooligosaccharide--protein glycosyltransferase subunit 2)
